AGORA2 Lachnospiraceae nov ERR2221212: Cell wall biosynthesis
Organism: Lachnospiraceae nov ERR2221212
29 reactions and 24 genes.
Reactions are grouped by the subsystem they have in other AGORA2 strains.

1. CDP-glycerol polyglycerophosphate glycerophosphotransferase
   N-Acetyl-beta-D-mannosaminyl-1,4-N-acetyl-D- glucosaminyldiphosphoundecaprenol + 45 CDPglycerol <-> 45 CMP + 45 proton + Prenol-45n teichoic acid  (cytoplasm)

2. D-alanine-polyphosphoribitol ligase
   45 D-alanine + 45 ATP + Prenol-45n teichoic acid -> 45 AMP + 45 Water + 45 Diphosphate + Prenol-45n teichoic acid-alanine substituted  (cytoplasm)

3. Teichoic acid D-alanine substituted export
   Peptidoglycan polymer (n-1 subunits) + Prenol-45n teichoic acid-alanine substituted <-> glycerol teichoic acid (n=45), linked, D-ala substituted + Undecaprenyl phosphate  (cytoplasm)
   Genes: (ERR2221212.contigs.RAST.CDS.4725 or ERR2221212.contigs.RAST.CDS.517) and ERR2221212.contigs.RAST.CDS.2535

4. UDP-N-acetylglucosamine:undecaprenylphosphate N-acetylglucosamine -1-phosphate transferase, EC 2.7.8.33
   UDP-N-acetyl-alpha-D-glucosamine(2-) + Undecaprenyl phosphate -> UMP + Undecaprenyl diphospho N-acetyl-glucosamine  (cytoplasm)

5. Minor teichoic acid synthesis (n=30)
   Water + 30 UDP-N-acetyl-D-galactosamine(2-) + 30 UDPglucose <-> minor teichoic acid (acetylgalactosamine glucose phosphate, n=30) + 30 UDP + 30 UMP  (cytoplasm)

6. phospho-N-acetylmuramoyl-pentapeptide-transferase (gamma-glutamate), EC 2.7.8.13
   UDP-N-acetylmuramoyl-L-alanyl-gamma-D-glutamyl-L-lysyl-D-alanyl-D-alanine + Undecaprenyl phosphate -> Undecaprenyl-diphospho-N-acetylmuramoyl-L-alanyl-gamma-D-glutamyl-L-lysyl-D-alanyl-D-alanine + UMP  (cytoplasm)
   Genes: ERR2221212.contigs.RAST.CDS.4162

7. UDP-N-acetylglucosamine-N-acetylmuramyl-(pentapeptide)pyrophosphoryl-undecaprenol N-acetylglucosamine transferase, EC 2.4.1.227
   Undecaprenyl-diphospho-N-acetylmuramoyl-L-alanyl-gamma-D-glutamyl-L-lysyl-D-alanyl-D-alanine + UDP-N-acetyl-alpha-D-glucosamine(2-) -> proton + Undecaprenyl-diphospho-N-acetylmuramoyl-(N-acetylglucosamine)-L-alanyl-gamma-D-glutamyl-L-lysyl-D-alanyl-D-alanine + UDP  (cytoplasm)
   Genes: ERR2221212.contigs.RAST.CDS.412

8. glutamine synthetase (uaaGgla), EC 6.3.1.2
   ATP + Ammonium + Undecaprenyl-diphospho-N-acetylmuramoyl-(N-acetylglucosamine)-L-alanyl-gamma-D-glutamyl-L-lysyl-D-alanyl-D-alanine -> ADP + proton + hydrogenphosphate + Undecaprenyl-diphospho-N-acetylmuramoyl-(N-acetylglucosamine)-L-alanyl-D-isoglutaminyl-L-lysyl-D-alanyl-D-alanine  (cytoplasm)
   Genes: ERR2221212.contigs.RAST.CDS.3122

9. phospho-N-acetylmuramoyl-pentapeptide-transferase (meso-2,6-diaminopimelate), EC 2.7.8.13
   Undecaprenyl phosphate + UDP-N-acetylmuramoyl-L-alanyl-D-glutamyl-meso-2,6-diaminopimeloyl-D-alanyl-D-alanine -> Undecaprenyl-diphospho-N-acetylmuramoyl-L-alanyl-D-glutamyl-meso-2,6-diaminopimeloyl-D-alanyl-D-alanine + UMP  (cytoplasm)
   Genes: ERR2221212.contigs.RAST.CDS.4162

10. UDP-N-acetylglucosamine-N-acetylmuramyl-(pentapeptide)pyrophosphoryl-undecaprenol N-acetylglucosamine transferase, EC 2.4.1.227
   UDP-N-acetyl-alpha-D-glucosamine(2-) + Undecaprenyl-diphospho-N-acetylmuramoyl-L-alanyl-D-glutamyl-meso-2,6-diaminopimeloyl-D-alanyl-D-alanine -> proton + Undecaprenyl-diphospho-N-acetylmuramoyl-(N-acetylglucosamine)-L-ala-D-glu-meso-2,6-diaminopimeloyl-D-ala-D-ala + UDP  (cytoplasm)
   Genes: ERR2221212.contigs.RAST.CDS.412

11. glutamine synthetase (uaagmda), EC 6.3.1.2
   ATP + Ammonium + Undecaprenyl-diphospho-N-acetylmuramoyl-(N-acetylglucosamine)-L-ala-D-glu-meso-2,6-diaminopimeloyl-D-ala-D-ala -> ADP + proton + hydrogenphosphate + Undecaprenyl-diphospho-N-acetylmuramoyl-(N-acetylglucosamine)-L-alanyl-D-glutaminyl-meso-2,6-diaminopimeloyl-D-alanyl-D-alanine  (cytoplasm)
   Genes: ERR2221212.contigs.RAST.CDS.3122

12. Peptidoglycan subunit synthesis
   Peptidoglycan polymer (n-1 subunits) + proton + Undecaprenyl-diphospho-N-acetylmuramoyl-(N-acetylglucosamine)-L-ala-D-glu-meso-2,6-diaminopimeloyl-D-ala-D-ala -> Peptidoglycan polymer (n subunits) + Carbon dioxide + Undecaprenyl diphosphate  (cytoplasm)
   Genes: ERR2221212.contigs.RAST.CDS.5034 or ERR2221212.contigs.RAST.CDS.2088 or ERR2221212.contigs.RAST.CDS.2303

13. undecaprenyl-diphosphatase, EC 3.6.1.27
   Water + Undecaprenyl diphosphate -> proton + hydrogenphosphate + Undecaprenyl phosphate  (cytoplasm)
   Genes: ERR2221212.contigs.RAST.CDS.4472

14. Teichoic acid glucose substituted export
   Peptidoglycan polymer (n-1 subunits) + Prenol-45n teichoic acid-glucose substituted <-> glycerol teichoic acid (n=45), linked, glucose substituted + Undecaprenyl phosphate  (cytoplasm)
   Genes: (ERR2221212.contigs.RAST.CDS.517 or ERR2221212.contigs.RAST.CDS.4725) and ERR2221212.contigs.RAST.CDS.2535

15. Teichoic acid unsubstituted export
   Peptidoglycan polymer (n-1 subunits) + Prenol-45n teichoic acid <-> glycerol teichoic acid (n=45), linked, unsubstituted + Undecaprenyl phosphate  (cytoplasm)
   Genes: ERR2221212.contigs.RAST.CDS.2535 and (ERR2221212.contigs.RAST.CDS.4725 or ERR2221212.contigs.RAST.CDS.517)

16. Polyglycerol-phosphate alpha-glucosyltransferase
   Prenol-45n teichoic acid + 45 UDPglucose <-> 45 proton + Prenol-45n teichoic acid-glucose substituted + 45 UDP  (cytoplasm)

17. glucosamine-1-phosphate N-acetyltransferase, EC 2.3.1.157
   Acetyl-CoA + D-Glucosamine 1-phosphate -> N-Acetyl-D-glucosamine 1-phosphate + Coenzyme A + proton  (cytoplasm)
   Genes: unknown gene and ERR2221212.contigs.RAST.CDS.3617

18. glutamine synthetase (uaaAgld), EC 6.3.1.2
   ATP + Ammonium + Undecaprenyl-diphospho-N-acetylmuramoyl-(N-acetylglucosamine)-L-alanyl-D-glutamyl-L-lysyl-D-alanyl-D-alanine -> ADP + proton + hydrogenphosphate + Undecaprenyl-diphospho-N-acetylmuramoyl-(N-acetylglucosamine)-L-alanyl-D-glutaminyl-L-lysyl-D-alanyl-D-alanine  (cytoplasm)
   Genes: ERR2221212.contigs.RAST.CDS.3122

19. Hexadecanoyl(palmitoyl)-glycerol-3-phosphate O-acyltransferase
   Glycerol 3-phosphate + fa6coa,Iso-C16:0 CoA Isohexadecanoyl-CoA <-> 1-hexadecanoyl-sn-glycerol 3-phosphate + Coenzyme A  (cytoplasm)
   Genes: ERR2221212.contigs.RAST.CDS.2459 and ERR2221212.contigs.RAST.CDS.7039

20. phosphoglucosamine mutase, EC 5.4.2.10
   D-Glucosamine 1-phosphate <-> D-Glucosamine 6-phosphate  (cytoplasm)
   Genes: ERR2221212.contigs.RAST.CDS.2562 or ERR2221212.contigs.RAST.CDS.2812 or ERR2221212.contigs.RAST.CDS.3204

21. Stearoyl-glycerol-3-phosphate O-acyltransferase
   Glycerol 3-phosphate + Stearoyl-CoA (n-C18:0CoA) -> 1-octadecanoyl-sn-glycerol 3-phosphate + Coenzyme A  (cytoplasm)
   Genes: ERR2221212.contigs.RAST.CDS.2459 and ERR2221212.contigs.RAST.CDS.7039

22. Tetradecanoyl-CoA(myristoyl)-glycerol-3-phosphate O-acyltransferase
   Glycerol 3-phosphate + Tetradecanoyl-CoA (n-C14:0CoA) <-> 1-tetradecanoyl-sn-glycerol 3-phosphate + Coenzyme A  (cytoplasm)
   Genes: ERR2221212.contigs.RAST.CDS.2459 and ERR2221212.contigs.RAST.CDS.7039

23. DTDP-4-Dehydrorhamnose 3, 5-Epimerase, EC 5.1.3.13
   dTDP-4-dehydro-6-deoxy-alpha-D-glucose(2-) -> dTDP-4-dehydro-6-deoxy-L-mannose(2-)  (cytoplasm)
   Genes: ERR2221212.contigs.RAST.CDS.2536

24. UDP-N-acetylenolpyruvoylglucosamine reductase, EC 1.1.1.158
   proton + Nicotinamide adenine dinucleotide phosphate - reduced + UDP-N-acetyl-3-O-(1-carboxyvinyl)-D-glucosamine -> Nicotinamide adenine dinucleotide phosphate + UDP-N-acetylmuramate  (cytoplasm)
   Genes: ERR2221212.contigs.RAST.CDS.1014

25. UDP-N-acetylmuramoyl-L-alanine synthetase, EC 6.3.2.8
   L-alanine + ATP + UDP-N-acetylmuramate -> ADP + proton + hydrogenphosphate + UDP-N-acetylmuramoyl-L-alanine  (cytoplasm)
   Genes: ERR2221212.contigs.RAST.CDS.1571

26. UDP-N-acetylmuramoyl-L-alanyl-D-glutamate synthetase, EC 6.3.2.9
   ATP + D-Glutamate + UDP-N-acetylmuramoyl-L-alanine -> ADP + proton + hydrogenphosphate + UDP-N-acetylmuramoyl-L-alanyl-D-glutamate  (cytoplasm)
   Genes: ERR2221212.contigs.RAST.CDS.5705 or ERR2221212.contigs.RAST.CDS.4161

27. UDP-N-acetylmuramoyl-L-alanyl-D-glutamyl-meso-2,6-diaminopimelate synthetase, EC 6.3.2.13
   meso-2,6-Diaminoheptanedioate + ATP + UDP-N-acetylmuramoyl-L-alanyl-D-glutamate -> ADP + proton + hydrogenphosphate + UDP-N-acetylmuramoyl-L-alanyl-D-gamma-glutamyl-meso-2,6-diaminopimelate  (cytoplasm)
   Genes: ERR2221212.contigs.RAST.CDS.1874

28. UDP-N-acetylmuramoyl-L-alanyl-D-glutamyl-meso-2,6-diaminopimeloyl-D-alanyl-D-alanine synthetase, EC 6.3.2.15
   D-Alanyl-D-alanine + ATP + UDP-N-acetylmuramoyl-L-alanyl-D-gamma-glutamyl-meso-2,6-diaminopimelate -> ADP + proton + hydrogenphosphate + UDP-N-acetylmuramoyl-L-alanyl-D-glutamyl-meso-2,6-diaminopimeloyl-D-alanyl-D-alanine  (cytoplasm)

29. Undecaprenyl diphosphate synthase, EC 2.5.1.31
   Farnesyl diphosphate + 8 Isopentenyl diphosphate -> 8 Diphosphate + Undecaprenyl diphosphate  (cytoplasm)
   Genes: ERR2221212.contigs.RAST.CDS.1630 or ERR2221212.contigs.RAST.CDS.5790

Genes: ERR2221212.contigs.RAST.CDS.3617, ERR2221212.contigs.RAST.CDS.3122, ERR2221212.contigs.RAST.CDS.2459, ERR2221212.contigs.RAST.CDS.7039, ERR2221212.contigs.RAST.CDS.4162, ERR2221212.contigs.RAST.CDS.5034, ERR2221212.contigs.RAST.CDS.2088, ERR2221212.contigs.RAST.CDS.2303, ERR2221212.contigs.RAST.CDS.2562, ERR2221212.contigs.RAST.CDS.2812, ERR2221212.contigs.RAST.CDS.3204, ERR2221212.contigs.RAST.CDS.2536, ERR2221212.contigs.RAST.CDS.4725, ERR2221212.contigs.RAST.CDS.517, ERR2221212.contigs.RAST.CDS.2535, ERR2221212.contigs.RAST.CDS.1874, ERR2221212.contigs.RAST.CDS.412, ERR2221212.contigs.RAST.CDS.5705, ERR2221212.contigs.RAST.CDS.4161, ERR2221212.contigs.RAST.CDS.1571, ERR2221212.contigs.RAST.CDS.1014, ERR2221212.contigs.RAST.CDS.4472, ERR2221212.contigs.RAST.CDS.1630, ERR2221212.contigs.RAST.CDS.5790